Organism: Rivibacter subsaxonicus. Proteins placed by automatic annotation (unreviewed entries).

Sub-pathway: D-ribose 5-phosphate from D-ribulose 5-phosphate (non-oxidative stage)
Step 1 of 1: ribose-5-phosphate isomerase (EC 5.3.1.6). Genes: rpiA (EV670_1084, A0A4Q7W1E4)
  aldehydo-D-ribose 5-phosphate = D-ribulose 5-phosphate [RHEA:14657]

Sub-pathway: D-glyceraldehyde 3-phosphate and beta-D-fructose 6-phosphate from D-ribose 5-phosphate and D-xylulose 5-phosphate (non-oxidative stage)
Step 2 of 3: transaldolase (EC 2.2.1.2). Genes: tal (EV670_2879, A0A4Q7VGH1)
  D-sedoheptulose 7-phosphate + D-glyceraldehyde 3-phosphate = D-erythrose 4-phosphate + beta-D-fructose 6-phosphate [RHEA:17053]

Sub-pathway: D-ribulose 5-phosphate from D-glucose 6-phosphate (oxidative stage)
Step 1 of 3: glucose-6-phosphate dehydrogenase (NADP(+)) (EC 1.1.1.49); glucose-6-phosphate dehydrogenase [NAD(P)(+)] (EC 1.1.1.363). Genes: zwf (EV670_3596, A0A4Q7V8T9)
  D-glucose 6-phosphate + NADP(+) = 6-phospho-D-glucono-1,5-lactone + NADPH + H(+) [RHEA:15841]
Step 2 of 3: 6-phosphogluconolactonase (EC 3.1.1.31). Genes: pgl (EV670_3593, A0A4Q7V8F9)
  6-phospho-D-glucono-1,5-lactone + H2O = 6-phospho-D-gluconate + H(+) [RHEA:12556]

Pathway: pentose phosphate pathway (carbohydrate degradation) in Rivibacter subsaxonicus.
